Glycolysis / Gluconeogenesis in Haemonchus contortus
Subsystem of Haecon_GEMv08 (haecon-GEM), a genome-scale metabolic model of Haemonchus contortus. It holds 36 reactions and 38 genes.

- ethanol + NAD+ => acetaldehyde + H+ + NADH in the cytosol. ethanol:NAD+ oxidoreductase, encoded by V3C99_015227 or V3C99_016776. PMID 10868354, 12491384, 12818203, 14674758, 15289102, 15299346, 15327949, 15682493, 15713978.
- acetaldehyde + H2O + NADP+ => acetate + 2 H+ + NADPH in the cytosol. Acetaldehyde:NADP+ oxidoreductase, encoded by V3C99_016653. PMID 16411662, 2060039, 7779080, 8155713, 8605195, 9228057.
- acetate + ATP + CoA => acetyl-CoA + AMP + PPi in the cytosol. Acetate:CoA ligase (AMP-forming), encoded by V3C99_001327. PMID 10843999, 11150295, 2884217, 4737256, 5995.
- acetate + ATP + H+ => acetyl adenylate + PPi in the cytosol. ATP:acetate adenylyltransferase, encoded by V3C99_001327. PMID 10843999, 14086739, 238571, 2901103.
- acetyl adenylate + CoA => acetyl-CoA + AMP + H+ in the cytosol. acetyl adenylate:CoA acetyltransferase, encoded by V3C99_001327. PMID 10843999, 14086739, 238571, 2901103.
- ethanol + NADP+ => acetaldehyde + H+ + NADPH in the cytosol. Ethanol:NADP+ oxidoreductase, encoded by V3C99_000626.
- H+ + NADH + pyruvate <=> L-lactate + NAD+ in the peroxisome. (S)-Lactate:NAD+ oxidoreductase, encoded by V3C99_013570. PMID 12042361, 17045662, 7449128, 9927705, 25247702.
- acetaldehyde + H2O + NAD+ => acetate + 2 H+ + NADH in the mitochondria. Acetaldehyde:NAD+ oxidoreductase, encoded by V3C99_000187 or V3C99_001712 or V3C99_013685 or V3C99_013686 or V3C99_016653.
- 2-phospho-D-glycerate <=> H2O + PEP in the cytosol. 2-phospho-D-glycerate hydro-lyase (phosphoenolpyruvate-forming), encoded by V3C99_011208. PMID 3536714, 7357031.
- ADP + H+ + PEP => ATP + pyruvate in the cytosol. ATP:pyruvate 2-O-phosphotransferase, encoded by V3C99_004974. PMID 1009117, 7154942.
- H+ + NADH + pyruvate <=> L-lactate + NAD+ in the cytosol. (S)-Lactate:NAD+ oxidoreductase, encoded by V3C99_013570. PMID 12042361, 17045662, 7449128, 9927705.
- 1,3-bisphospho-D-glycerate + ADP <=> 3-phospho-D-glycerate + ATP in the cytosol. ATP:3-phospho-D-glycerate 1-phosphotransferase, encoded by V3C99_018840 or V3C99_018966 or V3C99_018967. PMID 367367, 4203909.
- 1,3-bisphospho-D-glycerate + H+ + NADH <=> D-glyceraldehyde 3-phosphate + NAD+ + Pi in the cytosol. D-glyceraldehyde-3-phosphate:NAD+ oxidoreductase (phosphorylating), encoded by V3C99_010571. PMID 12027953, 14993695, 3370218, 7144574.
- DHAP + D-glyceraldehyde 3-phosphate <=> fructose-1,6-bisphosphate in the cytosol. D-fructose-1,6-bisphosphate D-glyceraldehyde-3-phosphate-lyase (glycerone-phosphate-forming), encoded by V3C99_002102 or V3C99_002103. PMID 10641038, 10797566, 12417303, 12676688, 1392515, 2752067.
- fructose-1,6-bisphosphate + H2O => fructose-6-phosphate + Pi in the cytosol. D-Fructose-1,6-bisphosphate 1-phosphohydrolase, encoded by V3C99_017303 or V3C99_017304. PMID 15295071, 214743, 3032541.
- ATP + fructose-6-phosphate => ADP + fructose-1,6-bisphosphate + H+ in the cytosol. ATP:D-fructose-6-phosphate 1-phosphotransferase, encoded by V3C99_017204. PMID 12049998, 5667967.
- fructose-6-phosphate + UTP => fructose-1,6-bisphosphate + H+ + UDP in the cytosol. UTP:D-fructose-6-phosphate 1-phosphotransferase, encoded by V3C99_017204. PMID 11945275, 4276999.
- fructose-6-phosphate <=> glucose-6-phosphate in the cytosol. D-glucose-6-phosphate aldose-ketose-isomerase, encoded by V3C99_004334. PMID 2272676, 2843500.
- glucose-1-phosphate <=> glucose-6-phosphate in the cytosol. alpha-D-glucose 1,6-phosphomutase, encoded by V3C99_000120 or V3C99_013265. PMID 600270.
- DHAP <=> D-glyceraldehyde 3-phosphate in the cytosol. D-glyceraldehyde-3-phosphate aldose-ketose-isomerase, encoded by V3C99_012447. PMID 1168838, 15262334, 15522269, 1959537, 2339591.
- ethanol + H2O2 => acetaldehyde + 2 H2O in the peroxisome. MAR08360, encoded by V3C99_013368 or V3C99_013370 or V3C99_013371.
- ethanol + H+ + NADPH + O2 => acetaldehyde + 2 H2O + NADP+ in the cytosol. MAR08757, encoded by V3C99_015041 or V3C99_015153.
- FAD [mitochondria] + sn-glycerol-3-phosphate [cytosol] => DHAP [cytosol] + FADH2 [mitochondria]. Glycerol-3-Phosphate Dehydrogenase (FAD), Mitochondrial, encoded by V3C99_003658. PMID 11955283, 2115809, 2923620, 3338458, 340460, 8401296, 8549872, 8579375, 9171333, 9244403, 9559543, 11385633.
- DHAP + erythrose-4-phosphate => sedoheptulose-1,7-bisphosphate in the cytosol. sedoheptulose 1,7-bisphosphate D-glyceraldehyde-3-phosphate-lyase, encoded by V3C99_002102 or V3C99_002103. PMID 10214945, 2198022, 4052378, 4084320, 6952783.
- alpha-D-glucose => beta-D-glucose in the nucleus. MAR20035, encoded by V3C99_015326.
- alpha-D-glucose => beta-D-glucose in the cytosol. MAR20036, encoded by V3C99_015326.
- beta-D-glucose <=> glucose in the cytosol. D-glucose 1-epimerase, encoded by V3C99_015326.
- ATP + glucose => ADP + glucose-6-phosphate + H+ in the cytosol. ATP:D-glucose 6-phosphotransferase, encoded by V3C99_005245. PMID 16906315, 7061426, 7150652, 8717435.
- ADP + glucose => AMP + glucose-6-phosphate + H+ in the cytosol. ADP:D-glucose 6-phosphotransferase, encoded by V3C99_012065.
- H2O + NADP+ + octanal => 2 H+ + NADPH + octanoic acid in the cytosol. MAR20037, encoded by V3C99_016653.
- H2O + NADP+ + hexanal => 2 H+ + hexanoic acid + NADPH in the cytosol. MAR20040, encoded by V3C99_016653.
- 4-hydroxy-2-nonenal + H2O + NADP+ => 2 H+ + NADPH + (E)-4-hydroxynon-2-enoate in the cytosol. MAR20041, encoded by V3C99_016653.
- H2O + NADP+ + (2E)-octenal => 2 H+ + NADPH + (2E)-octenoate in the cytosol. MAR20042, encoded by V3C99_016653.
- H2O + NAD+ + (2E)-octenal => 2 H+ + NADH + (2E)-octenoate in the cytosol. MAR20043, encoded by V3C99_016653.
- 2-(alpha-hydroxyethyl)thiamine-diphosphate + lipoamide => S-acetyldihydrolipoamide + thiamin-PP in the mitochondria. MAR20069, encoded by V3C99_008217 and V3C99_013633 and V3C99_015236.
- CoA + S-acetyldihydrolipoamide => acetyl-CoA + dihydrolipoamide in the mitochondria. acetyl-CoA:enzyme N6-(dihydrolipoyl)lysine S-acetyltransferase, encoded by V3C99_009783 and V3C99_015236. PMID 12108679, 14741190.